Organism: Agelaius phoeniceus. Proteins placed by automatic annotation (unreviewed entries).

Other members. Genes: Phka2 (AGEPHO_R06383, A0A7K7JFG9), Phkb (AGEPHO_R10723, A0A7K7KBS3)

Pathway: glycogen metabolism (glycan biosynthesis) in Agelaius phoeniceus.
